Organism: Oryza sativa ssp. indica
Source: MapMan bin assignment (PLAZA 5.0)

Genes assigned to this bin (1):
- OsR498G0407484500.01

MapMan bin: Phytohormone action > auxin > biosynthesis > indole-3-acetamide (IAM) pathway > indole-3-acetamide hydrolase
Identifier: 11.2.1.2.1
Parent bin: Phytohormone action > auxin > biosynthesis > indole-3-acetamide (IAM) pathway
